A KEGG organism pathway
Organism: Chlamydia trachomatis A2497 (Prokaryotes > Bacteria > Chlamydiota > Chlamydia)
The steps and any description are KEGG's general ones. This genome's genes are matched to them by orthology.

Interactions and regulation (reference wiring, genes placed by orthology):
beta-Lactam antibiotics inhibits CTO_0292 [ftsI].
beta-Lactam antibiotics indirectly activates CTO_0216 [oppA] group (CTO_0216 [oppA], CTO_0217 [oppB], CTO_0218 [oppC], CTO_0220 [oppD], CTO_0219 [oppF]).

Genes:
CTO_0216: OppA [K15580]
CTO_0217: OppB [K15581]
CTO_0218: OppC [K15582]
CTO_0220: OppF [K15583]
CTO_0219: OppD [K10823]
CTO_0292: Penicillin-binding protein [K03587; EC 3.4.16.4]

This pathway is beta-Lactam resistance - Chlamydia trachomatis A2497.
KEGG pathway cra01501
Class: Human Diseases > Drug resistance: antimicrobial

The beta-lactam antibiotics are the most widely used group of antibiotics, which exert their effect by interfering with the structural crosslinking of peptidoglycans in bacterial cell walls. Over the past decades, a rapid increase in the number of beta-lactam-resistant clinical isolates is observed. Bacterial resistance to beta-lactam antibiotics can be achieved by any of the following strategies: producing inactivating enzymes called beta-lactamases, altering the beta-lactam targets of penicillin-binding proteins (PBPs), reducing transport of beta-lactams into the periplasmic space via changes in porins, and using the mechanisms for exclusion of beta-lactams by way of efflux pumps. Resistance may result from intrinsic properties of organisms, through gene mutations, and through plasmid- and transposon-specified genes.
